Organism: Pseudooceanicola algae. Proteins placed by automatic annotation (unreviewed entries).

Member: thymidylate synthase (FAD) (EC 2.1.1.148). Genes: thyX (PSAL_001030, A0A418SGU5)
  dUMP + (6R)-5,10-methylene-5,6,7,8-tetrahydrofolate + NADPH + H(+) = dTMP + (6S)-5,6,7,8-tetrahydrofolate + NADP(+) [RHEA:29043]

Pathway: dTTP biosynthesis (pyrimidine metabolism) in Pseudooceanicola algae.
